Inositol phosphate metabolism in Tuber melanosporum (strain Mel28)
Subsystem of Path2Models BMID000000141477, a genome-scale metabolic model of Tuber melanosporum (strain Mel28). It holds 17 reactions and 14 genes.
The model assigns no subsystems; reactions are grouped by the KEGG pathway of their KEGG reaction, so a group may be only a fragment of its pathway. Arrows are two-way because the pipeline did not curate directions.

- glycerone phosphate <-> D-glyceraldehyde 3-phosphate in the intracellular. D-glyceraldehyde-3-phosphate aldose-ketose-isomerase (EC 5.3.1.1), encoded by GSTUM_00001435001.
- H(+) + H2O + D-glucopyranuronate <-> myo-inositol + dioxygen in the intracellular. myo-Inositol:oxygen oxidoreductase (EC 1.13.99.1), encoded by GSTUM_00008252001.
- H2O + 1D-myo-inositol 4-phosphate(2-) <-> myo-inositol + phosphate in the intracellular. 1D-myo-Inositol 4-phosphate phosphohydrolase (EC 3.1.3.25), encoded by GSTUM_00010971001.
- H2O + 1D-myo-inositol 3-phosphate(2-) <-> myo-inositol + phosphate in the intracellular. 1D-myo-Inositol 3-phosphate phosphohydrolase (EC 3.1.3.25), encoded by GSTUM_00010971001.
- H2O + 1D-myo-inositol 1-phosphate(2-) <-> myo-inositol + phosphate in the intracellular. 1D-myo-Inositol 1-phosphate phosphohydrolase (EC 3.1.3.25), encoded by GSTUM_00010971001.
- H(+) + CMP + a 1-phosphatidyl-1D-myo-inositol <-> myo-inositol + a CDP-diacylglycerol in the intracellular. CDP-diacylglycerol:myo-inositol 3-phosphatidyltransferase (EC 2.7.8.11), encoded by GSTUM_00002565001 or GSTUM_00010381001.
- beta-D-glucose 6-phosphate(2-) <-> 1D-myo-inositol 3-phosphate(2-) in the intracellular. 1D-myo-inositol-3-phosphate lyase (isomerizing) (EC 5.5.1.4), encoded by GSTUM_00005405001.
- H(+) + 1-phosphatidyl-1D-myo-inositol 3,4-bisphosphate + ADP <-> 1-phosphatidyl-1D-myo-inositol 4-phosphate + ATP in the intracellular. ATP:1-phosphatidyl-1D-myo-inositol-4-phosphate 5-phosphotransferase (EC 2.7.1.154, 2.7.1.68), encoded by GSTUM_00000277001.
- H(+) + 1-phosphatidyl-1D-myo-inositol 4-phosphate + ADP <-> ATP + a 1-phosphatidyl-1D-myo-inositol in the intracellular. ATP:1-Phosphatidyl-1D-myo-inositol 4-phosphotransferase (EC 2.7.1.67), encoded by GSTUM_00010272001 or GSTUM_00011954001.
- H(+) + 1-phosphatidyl-1D-myo-inositol 5-phosphate(3-) + ADP <-> ATP + a 1-phosphatidyl-1D-myo-inositol in the intracellular. ATP:1-phosphatidyl-1D-myo-inositol 3-phosphotransferase (EC 2.7.1.137), encoded by GSTUM_00004848001.
- H2O + a 1-phosphatidyl-1D-myo-inositol <-> 1,2-diacyl-sn-glycerol + 1D-myo-inositol 1-phosphate(2-) in the intracellular. 1-Phosphatidyl-D-myo-inositol inositolphosphohydrolase (EC 3.1.4.3, 4.6.1.13), encoded by GSTUM_00011434001.
- H2O + 1-phosphatidyl-1D-myo-inositol 3,4-bisphosphate <-> H(+) + 1D-myo-inositol 1,4,5-trisphosphate + 1,2-diacyl-sn-glycerol in the intracellular. 1-Phosphatidyl-1D-myo-inositol-4,5-bisphosphate inositoltrisphosphohydrolase (EC 3.1.4.11), encoded by GSTUM_00002161001.
- H2O + 1-phosphatidyl-1D-myo-inositol 5-phosphate(3-) <-> a 1-phosphatidyl-1D-myo-inositol + phosphate in the intracellular. 1-Phosphatidyl-1D-myo-inositol 3-phosphate 3-phosphohydrolase (EC 3.1.3.-, 3.1.3.64), encoded by GSTUM_00004848001.
- H2O + 1-phosphatidyl-1D-myo-inositol 3,4-bisphosphate <-> 1-phosphatidyl-1D-myo-inositol 4-phosphate + phosphate in the intracellular. Phosphatidyl-myo-inositol-4,5-bisphosphate 4-phosphohydrolase (EC 3.1.3.36, 3.1.3.64), encoded by GSTUM_00000277001.
- H(+) + ADP + 1-phosphatidyl-1D-myo-inositol 3,5-bisphosphate <-> ATP + 1-phosphatidyl-1D-myo-inositol 5-phosphate(3-) in the intracellular. ATP:1-phosphatidyl-1D-myo-inositol-3-phosphate 5-phosphotransferase (EC 2.7.1.150), encoded by GSTUM_00011273001.
- CoA + 3-oxopropanoate + NAD(+) <-> NADH(2-) + CO(2) + acetyl-CoA(4-) in the intracellular. 3-Oxopropanoate:NAD+ oxidoreductase (decarboxylating, CoA-acetylating) (EC 1.2.1.-, 1.2.1.18, 1.2.1.27), encoded by GSTUM_00008742001.
- CO(2) + acetyl-CoA(4-) + NADPH <-> CoA + 3-oxopropanoate + NADP(+) in the intracellular. 3-Oxopropanoate:NADP+ oxidoreductase (decarboxylating, CoA-acetylating) (EC 1.2.1.-, 1.2.1.18), encoded by GSTUM_00008742001.

Genes: GSTUM_00001435001, GSTUM_00008252001, GSTUM_00008742001, GSTUM_00005405001, GSTUM_00010971001, GSTUM_00010272001, GSTUM_00011954001, GSTUM_00000277001, GSTUM_00004848001, GSTUM_00002161001, GSTUM_00011434001, GSTUM_00011273001, GSTUM_00002565001, GSTUM_00010381001